A KEGG organism pathway
Organism: Rhizobium croatiense (Prokaryotes > Bacteria > Alphaproteobacteria > Rhizobium)
Genes are placed on KEGG's reference pathway by orthology. The organism may not use every step.

[Reaction sequence 1]
1. Glycerone phosphate <=> D-Glyceraldehyde 3-phosphate. D-Glyceraldehyde 3-phosphate <=> Glycerone phosphate (R01015, EC 5.3.1.1). Catalysed by triosephosphate isomerase (TIM): tpiA (PYR68_09315).
2. D-Glyceraldehyde 3-phosphate <=> 3-Phospho-D-glyceroyl phosphate. D-Glyceraldehyde 3-phosphate + Orthophosphate + NAD+ <=> 3-Phospho-D-glyceroyl phosphate + NADH + H+ (R01061, EC 1.2.1.12). Catalysed by glyceraldehyde 3-phosphate dehydrogenase (phosphorylating): gap (PYR68_16005).
3. 3-Phospho-D-glyceroyl phosphate <=> 3-Phospho-D-glycerate. ATP + 3-Phospho-D-glycerate <=> ADP + 3-Phospho-D-glyceroyl phosphate (R01512, EC 2.7.2.3). Catalysed by phosphoglycerate kinase: PYR68_16025.
4. 3-Phospho-D-glycerate <=> 2-Phospho-D-glycerate. 2-Phospho-D-glycerate <=> 3-Phospho-D-glycerate (R01518, EC 5.4.2.11). Catalysed by 2,3-bisphosphoglycerate-dependent phosphoglycerate mutase: PYR68_10090, PYR68_20605.
5. 2-Phospho-D-glycerate <=> Phosphoenolpyruvate. 2-Phospho-D-glycerate <=> Phosphoenolpyruvate + H2O (R00658, EC 4.2.1.11). Catalysed by enolase 1/2/3: eno (PYR68_08270).
6. Phosphoenolpyruvate => Pyruvate. ATP + Pyruvate <=> ADP + Phosphoenolpyruvate (R00200, EC 2.7.1.40). Catalysed by pyruvate kinase: pyk (PYR68_16205).

[Reaction sequence 2]
1. Pyruvate + Thiamin diphosphate => 2-(alpha-Hydroxyethyl)thiamine diphosphate. Pyruvate + Thiamin diphosphate <=> 2-(alpha-Hydroxyethyl)thiamine diphosphate + CO2 (R00014, EC 1.2.4.1). Catalysed by pyruvate dehydrogenase E1 component subunit alpha: pdhA (PYR68_08280); pyruvate dehydrogenase E1 component subunit beta: PYR68_08285.
2. 2-(alpha-Hydroxyethyl)thiamine diphosphate + Enzyme N6-(lipoyl)lysine <=> [Dihydrolipoyllysine-residue acetyltransferase] S-acetyldihydrolipoyllysine + Thiamin diphosphate (R03270, EC 1.2.4.1). Catalysed by pyruvate dehydrogenase E1 component subunit alpha: pdhA; pyruvate dehydrogenase E1 component subunit beta: PYR68_08285.
3. [Dihydrolipoyllysine-residue acetyltransferase] S-acetyldihydrolipoyllysine <=> Acetyl-CoA + Enzyme N6-(dihydrolipoyl)lysine. Acetyl-CoA + Enzyme N6-(dihydrolipoyl)lysine <=> CoA + [Dihydrolipoyllysine-residue acetyltransferase] S-acetyldihydrolipoyllysine (R02569, EC 2.3.1.12). Catalysed by pyruvate dehydrogenase E2 component (dihydrolipoyllysine-residue acetyltransferase): PYR68_08290.
* Alternative to steps 1-3: Pyruvate => Acetyl-CoA. Pyruvate + CoA + NAD+ <=> Acetyl-CoA + CO2 + NADH + H+ (R00209, EC 1.2.1.104). Catalysed by pyruvate dehydrogenase E1 component subunit alpha: pdhA; pyruvate dehydrogenase E1 component subunit beta: PYR68_08285; dihydrolipoyl dehydrogenase: lpdA (PYR68_08305), lpdA (PYR68_18395); pyruvate dehydrogenase E2 component (dihydrolipoyllysine-residue acetyltransferase): PYR68_08290.
4. Enzyme N6-(dihydrolipoyl)lysine <=> Enzyme N6-(lipoyl)lysine. Enzyme N6-(dihydrolipoyl)lysine + NAD+ <=> Enzyme N6-(lipoyl)lysine + NADH + H+ (R07618, EC 1.8.1.4). Catalysed by dihydrolipoyl dehydrogenase: lpdA.

[Reaction sequence 3 (genes listed for only part of it)]
1. alpha-D-Glucose => alpha-D-Glucose 6-phosphate. ATP + alpha-D-Glucose <=> ADP + alpha-D-Glucose 6-phosphate (R01786, EC 2.7.1.2). Catalysed by glucokinase: PYR68_20620.
2. alpha-D-Glucose 6-phosphate <=> D-Fructose 6-phosphate (R13199, EC 5.3.1.9). Catalysed by glucose-6-phosphate isomerase: pgi (PYR68_00605).
3. D-Fructose 6-phosphate => D-Fructose 1,6-bisphosphate. Reaction R00756 or R05805. No gene is listed for this step.
4. D-Fructose 1,6-bisphosphate <=> Glycerone phosphate + D-Glyceraldehyde 3-phosphate (R01068, EC 4.1.2.13). Catalysed by fructose-bisphosphate aldolase, class I: PYR68_16035.
5. Glycerone phosphate <=> D-Glyceraldehyde 3-phosphate. Reaction R01015 (tpiA), as in step 1 of reaction sequence 1.
6. D-Glyceraldehyde 3-phosphate <=> 3-Phospho-D-glyceroyl phosphate. Reaction R01061 (gap), as in step 2 of reaction sequence 1.
7. 3-Phospho-D-glyceroyl phosphate <=> 3-Phospho-D-glycerate. Reaction R01512 (PYR68_16025), as in step 3 of reaction sequence 1.
8. 3-Phospho-D-glycerate <=> 2-Phospho-D-glycerate. Reaction R01518 (PYR68_10090, PYR68_20605), as in step 4 of reaction sequence 1.
9. 2-Phospho-D-glycerate <=> Phosphoenolpyruvate. Reaction R00658 (eno), as in step 5 of reaction sequence 1.
10. Phosphoenolpyruvate => Pyruvate. Reaction R00200 (pyk), as in step 6 of reaction sequence 1.

[Further reactions]
* Oxaloacetate => Phosphoenolpyruvate. ATP + Oxaloacetate <=> ADP + Phosphoenolpyruvate + CO2 (R00341, EC 4.1.1.49). Catalysed by phosphoenolpyruvate carboxykinase (ATP): PYR68_19860.
* alpha-D-Glucose <=> beta-D-Glucose (R01602, EC 5.1.3.3). Catalysed by aldose 1-epimerase: PYR68_17055, PYR68_19180.
* beta-D-Glucose => beta-D-Glucose 6-phosphate. ATP + beta-D-Glucose <=> ADP + beta-D-Glucose 6-phosphate (R01600, EC 2.7.1.2). Catalysed by glucokinase: PYR68_20620.
* alpha-D-Glucose 6-phosphate <=> beta-D-Glucose 6-phosphate (R02739, EC 5.3.1.9). Catalysed by glucose-6-phosphate isomerase: pgi.
* alpha-D-Glucose 6-phosphate <=> beta-D-Fructose 6-phosphate (R02740, EC 5.3.1.9). Catalysed by glucose-6-phosphate isomerase: pgi.
* D-Fructose 6-phosphate <=> D-Fructose 1,6-bisphosphate. Diphosphate + D-Fructose 6-phosphate <=> Orthophosphate + D-Fructose 1,6-bisphosphate (R00764, EC 2.7.1.90). Catalysed by diphosphate-dependent phosphofructokinase: PYR68_12760.
* Pyruvate <=> Phosphoenolpyruvate. ATP + Pyruvate + Orthophosphate <=> AMP + Phosphoenolpyruvate + Diphosphate (R00206, EC 2.7.9.1). Catalysed by pyruvate, orthophosphate dikinase: ppdK (PYR68_03250).
* Acetate => Acetyl-CoA. ATP + Acetate + CoA <=> AMP + Diphosphate + Acetyl-CoA (R00235, EC 6.2.1.1). Catalysed by acetyl-CoA synthetase: PYR68_17745, acs (PYR68_19600).
* Acetaldehyde <=> Acetate. Acetaldehyde + NADP+ + H2O <=> Acetate + NADPH + H+ (R00711, EC 1.2.1.-). Catalysed by aldehyde dehydrogenase: PYR68_17205.
* Ethanol <=> Acetaldehyde. Ethanol + NADP+ <=> Acetaldehyde + NADPH + H+ (R00746, EC 1.1.1.2). Catalysed by alcohol dehydrogenase (NADP+): PYR68_12205.
* Ethanol <=> Acetaldehyde. Ethanol + NAD+ <=> Acetaldehyde + NADH + H+ (R00754, EC 1.1.1.1). Catalysed by alcohol dehydrogenase: PYR68_04270, PYR68_10710, PYR68_12870; S-(hydroxymethyl)glutathione dehydrogenase / alcohol dehydrogenase: PYR68_09535.
* D-Glucose 1-phosphate <=> alpha-D-Glucose 6-phosphate (R00959, EC 5.4.2.2). Catalysed by phosphoglucomutase: PYR68_16545.

Name of this pathway: Glycolysis / Gluconeogenesis - Rhizobium croatiense
KEGG pathway rct00010
Class: Metabolism > Carbohydrate metabolism

[Modules complete in this genome]
* Glycolysis, core module involving three-carbon compounds (M00002)
* Pyruvate oxidation, pyruvate => acetyl-CoA (M00307)
